MapMan bin: Solute transport > carrier-mediated transport > TOC superfamily > transport protein (NiCoT)
Species: Schrenkiella parvula
Database: MapMan bin assignment (PLAZA 5.0)
Identifier: 24.2.6.3
Parent bin: Solute transport > carrier-mediated transport > TOC superfamily

Genes assigned to this bin (2):
- Sp7g32850
- Sp3g29920
